Ubiquitin mediated proteolysis - Hermetia illucens (black soldier fly)
KEGG pathway his04120
Organism: Hermetia illucens (black soldier fly) (Eukaryotes > Animals > Insects > Diptera)
The steps and any description are KEGG's general ones. This genome's genes are matched to them by orthology.
Class: Genetic Information Processing > Folding, sorting and degradation

Protein ubiquitination plays an important role in eukaryotic cellular processes. It mainly functions as a signal for 26S proteasome dependent protein degradation. The addition of ubiquitin to proteins being degraded is performed by a reaction cascade consisting of three enzymes, named E1 (ubiquitin activating enzyme), E2 (ubiquitin conjugating enzyme), and E3 (ubiquitin ligase). Each E3 has specificity to its substrate, or proteins to be targeted by ubiquitination. Many E3s are discovered in eukaryotes and they are classified into four types: HECT type, U-box type, single RING-finger type, and multi-subunit RING-finger type. Multi-subunit RING-finger E3s are exemplified by cullin-Rbx E3s and APC/C. They consist of a RING-finger-containing subunit (RBX1 or RBX2) that functions to bind E2s, a scaffold-like cullin molecule, adaptor proteins, and a target recognizing subunit that binds substrates.

Genes
  119647522: polyubiquitin-B [K08770]
  119655225: polyubiquitin-C-like [K08770]
  119658576: polyubiquitin-C [K08770]
  RpL40 (119653258): ubiquitin-60S ribosomal protein L40 [K02927]
  RpS27A (119650658): ubiquitin-40S ribosomal protein S27a [K02977]
  Uba1 (119656294): ubiquitin-like modifier-activating enzyme 1 [K03178; EC 6.2.1.45]
  Aos1 (119659128): SUMO-activating enzyme subunit 1 [K10684; EC 6.2.1.45]
  Uba2 (119661737): SUMO-activating enzyme subunit 2 [K10685; EC 6.2.1.45]
  Uba3 (119648263): nedd8-activating enzyme E1 catalytic subunit [K10686; EC 6.2.1.64]
  Ubc6 (119658844): ubiquitin-conjugating enzyme E2-17 kDa [K10573; EC 2.3.2.23]
  vih (119648409): ubiquitin-conjugating enzyme E2 C [K06688; EC 2.3.2.23]
  eff (119661723): ubiquitin-conjugating enzyme E2-17 kDa [K06689; EC 2.3.2.23]
  Ubc2 (119653265): ubiquitin-conjugating enzyme E2-24 kDa [K20217; EC 2.3.2.23]
  119646558: NEDD8-conjugating enzyme UBE2F-like [K10687; EC 2.3.2.34]
  Ube2g1 (119658829): ubiquitin-conjugating enzyme E2 G1 [K10575; EC 2.3.2.23]
  Ubc7 (119654552): ubiquitin-conjugating enzyme E2 G2 [K04555; EC 2.3.2.23]
  UbcE2H (119656696): ubiquitin-conjugating enzyme E2 H [K10576; EC 2.3.2.23]
  lwr (119657890): SUMO-conjugating enzyme UBC9-B [K10577]
  119660897: ubiquitin-conjugating enzyme E2 J2 [K04554; EC 2.3.2.23]
  Ubc4 (119649515): ubiquitin-conjugating enzyme E2-22 kDa [K04649; EC 2.3.2.23]
  Ubc10 (119654565): ubiquitin-conjugating enzyme E2 L3 [K04552; EC 2.3.2.23]
  UbcE2M (119649529): NEDD8-conjugating enzyme Ubc12 [K10579; EC 2.3.2.34]
  119660771: ubiquitin-conjugating enzyme E2 N [K10580; EC 2.3.2.23]
  119652429: (E3-independent) E2 ubiquitin-conjugating enzyme UBE2O [K10581; EC 2.3.2.24]
  119646257: ubiquitin-conjugating enzyme E2Q-like protein 1 isoform X1 [K10582; EC 2.3.2.23]
  119653629: ubiquitin-conjugating enzyme E2 Q2 isoform X1 [K10582; EC 2.3.2.23]
  119654586: ubiquitin-conjugating enzyme E2 R2 [K02207; EC 2.3.2.23]
  119657477: ubiquitin-conjugating enzyme E2 S [K10583; EC 2.3.2.23]
  119647269: ubiquitin-conjugating enzyme E2 W isoform X1 [K10688; EC 2.3.2.23, 2.3.2.25]
  Bruce (119660206): baculoviral IAP repeat-containing protein 6 [K10586; EC 2.3.2.23]
  Ube3a (119647566): ubiquitin-protein ligase E3A isoform X1 [K10587; EC 2.3.2.26]
  119647797: ubiquitin-protein ligase E3B [K10588; EC 2.3.2.26]
  119654422: ubiquitin-protein ligase E3C [K10589; EC 2.3.2.26]
  Smurf (119654377): E3 ubiquitin-protein ligase Smurf1 [K04678; EC 2.3.2.26]
  Su(dx) (119647417): E3 ubiquitin-protein ligase Su(dx) [K05633; EC 2.3.2.26]
  ctrip (119658923): E3 ubiquitin-protein ligase TRIP12 isoform X1 [K10590; EC 2.3.2.26]
  Nedd4 (119647424): E3 ubiquitin-protein ligase Nedd-4 isoform X1 [K10591; EC 2.3.2.26]
  HUWE1 (119660782): E3 ubiquitin-protein ligase HUWE1 [K10592; EC 2.3.2.26]
  hyd (119659324): E3 ubiquitin-protein ligase hyd isoform X1 [K10593; EC 2.3.2.26]
  HERC2 (119653807): probable E3 ubiquitin-protein ligase HERC2 [K10595; EC 2.3.2.26]
  Herc4 (119648819): probable E3 ubiquitin-protein ligase HERC4 isoform X1 [K10615; EC 2.3.2.26]
  Ube4A (119658312): ubiquitin conjugation factor E4 A [K10596; EC 2.3.2.27]
  Ube4B (119653823): ubiquitin conjugation factor E4 B [K10597; EC 2.3.2.27]
  STUB1 (119651607): E3 ubiquitin-protein ligase CHIP isoform X1 [K09561; EC 2.3.2.27]
  119655698: LOW QUALITY PROTEIN: RING-type E3 ubiquitin-protein ligase PPIL2 [K10598; EC 5.2.1.8]
  Prp19 (119646184): pre-mRNA-processing factor 19 [K10599; EC 2.3.2.27]
  Cbl (119650457): E3 ubiquitin-protein ligase CBL-B-B [K04707; EC 2.3.2.27]
  park (119649773): E3 ubiquitin-protein ligase parkin [K04556; EC 2.3.2.31]
  sina (119648801): E3 ubiquitin-protein ligase sina [K04506; EC 2.3.2.27]
  Traf6 (119654244): TNF receptor-associated factor 6 [K03175; EC 2.3.2.27]
  119655358: E3 ubiquitin-protein ligase COP1-like isoform X1 [K10143; EC 2.3.2.27]
  Rchy1 (119651997): E3 ubiquitin-protein ligase RZFP34 [K10144; EC 2.3.2.27]
  Diap2 (119654977): death-associated inhibitor of apoptosis 2 [K16060]
  119649076: death-associated inhibitor of apoptosis 1-like [K16061]
  119650269: death-associated inhibitor of apoptosis 1-like isoform X1 [K16061]
  Su(var)2-10 (119659285): E3 SUMO-protein ligase PIAS2 isoform X1 [K04706; EC 2.3.2.-]
  sip3 (119660391): E3 ubiquitin-protein ligase HRD1 isoform X1 [K10601; EC 2.3.2.27]
  119661276: E3 ubiquitin-protein ligase TRIM37-like isoform X1 [K10608; EC 2.3.2.27]
  Roc1a (119656903): RING-box protein 1A [K03868; EC 2.3.2.32]
  Cul1 (119659418): cullin-1 [K03347]
  119657956: S-phase kinase-associated protein 1-like [K03094]
  slmb (119658628): F-box/WD repeat-containing protein 11 isoform X1 [K03362]
  Skp2 (119652469): S-phase kinase-associated protein 2 isoform X1 [K03875]
  ago (119647516): F-box/WD repeat-containing protein 7 isoform X1 [K10260]
  Cul2 (119661685): cullin-2 [K03870]
  EloC (119655724): elongin-C isoform X1 [K03872]
  EloB (119646660): elongin-B [K03873]
  Cul3 (119652032): cullin-3 [K03869]
  Keap1 (119659497): kelch-like ECH-associated protein 1B isoform X1 [K10456]
  RhoBTB (119647482): rho-related BTB domain-containing protein 1 isoform X1 [K07868]
  Cul4 (119661535): cullin-4A [K10609]
  pic (119659697): DNA damage-binding protein 1 [K10610]
  abo (119660256): DET1 homolog [K10571]
  Roc2 (119661207): RING-box protein 2 [K10611]
  Cul5 (119660000): cullin-5 [K10612]
  lmgA (119647136): anaphase-promoting complex subunit 11 [K03358]
  morula (119653642): anaphase-promoting complex subunit 2 [K03349]
  fzy (119653702): cell division cycle protein 20 homolog isoform X1 [K03363]
  fzr (119653598): fizzy-related protein homolog [K03364]
  shtd (119657712): anaphase-promoting complex subunit 1 [K03348]
  Cdc27 (119648674): cell division cycle protein 27 homolog [K03350]
  Cdc16 (119646670): cell division cycle protein 16 homolog [K03353]
  119646936: cell division cycle protein 23 homolog [K03355]
  APC10 (119656027): anaphase-promoting complex subunit 10 [K03357]
  119648933: anaphase-promoting complex subunit 15 [K25228]
